Protein modification > glycosylation > N-linked glycosylation > dolichol-phosphate biosynthesis > dehydro-dolichyl diphosphate synthase (DPS)
Carica papaya, MapMan bin assignment (PLAZA 5.0)

Identifier: 18.1.1.1.2
Parent bin: Protein modification > glycosylation > N-linked glycosylation > dolichol-phosphate biosynthesis

Genes assigned to this bin (1):
- Cpa.g.sc112.29
